DUMP biosynthesis in Limnospira maxima CS-328

Class: Pyrimidine metabolism. Proteins placed by automatic annotation (unreviewed entries).

Sub-pathway: dUMP from dCTP (dUTP route)
Step 2 of 2: dUTP diphosphatase (EC 3.6.1.23). Genes: dut (AmaxDRAFT_1811, B5VZ69)
  dUTP + H2O = dUMP + diphosphate + H(+) [RHEA:10248]
